# Arginine and proline metabolism - Cytobacillus pseudoceanisediminis
KEGG pathway cpss00330
Organism: Cytobacillus pseudoceanisediminis (Prokaryotes > Bacteria > Bacilli > Cytobacillus)
Projected from a reference pathway through KEGG orthologs, so not all of it need apply to this organism.
Only part of this genome's gene assignments is listed here.
Class: Metabolism > Amino acid metabolism

## Proline metabolism (module M00972, complete in this genome)
Step 1: L-Ornithine <=> L-Glutamate 5-semialdehyde. L-Ornithine + 2-Oxoglutarate <=> L-Glutamate 5-semialdehyde + L-Glutamate (R00667, EC 2.6.1.13). Catalysed by ornithine--oxo-acid transaminase: M5V91_25940.
Step 2: L-Glutamate 5-semialdehyde <=> (S)-1-Pyrroline-5-carboxylate. L-Glutamate 5-semialdehyde <=> (S)-1-Pyrroline-5-carboxylate + H2O (R03314). Non-enzymatic.
Step 3: (S)-1-Pyrroline-5-carboxylate <=> L-Proline. L-Proline + NAD+ <=> (S)-1-Pyrroline-5-carboxylate + NADH + H+ (R01248, EC 1.5.1.2). Catalysed by pyrroline-5-carboxylate reductase: proC (M5V91_15325), proC (M5V91_21320). Alternatively: L-Proline + NADP+ <=> (S)-1-Pyrroline-5-carboxylate + NADPH + H+ (R01251, EC 1.5.1.2). Catalysed by pyrroline-5-carboxylate reductase: proC.
Step 4: L-Proline => (S)-1-Pyrroline-5-carboxylate. Reaction R01253.

## Polyamine biosynthesis, arginine => agmatine => putrescine => spermidine (module M00133, partly present)
Step 1: L-Arginine => Agmatine. Reaction R00566.
Step 2: Agmatine => Putrescine. Agmatine + H2O <=> Putrescine + Urea (R01157, EC 3.5.3.11). Catalysed by agmatinase: speB (M5V91_23045).
Step 3: New starting compound: S-Adenosyl-L-methionine => S-Adenosylmethioninamine. S-Adenosyl-L-methionine + H+ <=> S-Adenosylmethioninamine + CO2 (R00178, EC 4.1.1.50). Catalysed by S-adenosylmethionine decarboxylase: speD (M5V91_07910), speD (M5V91_27240).
Step 4: S-Adenosylmethioninamine + Putrescine => Spermidine. Reaction R01920.

## Further reactions
  N4-Acetylaminobutanal => 4-Acetamidobutanoate. N4-Acetylaminobutanal + NAD+ + H2O <=> 4-Acetamidobutanoate + NADH + H+ (R05050, EC 1.2.1.3). Catalysed by aldehyde dehydrogenase (NAD+): M5V91_05955, M5V91_07775, M5V91_08485.
  L-Glutamate => L-Glutamyl 5-phosphate. ATP + L-Glutamate <=> ADP + L-Glutamyl 5-phosphate (R00239, EC 2.7.2.11). Catalysed by glutamate 5-kinase: proB (M5V91_07055), proB (M5V91_21315).
  L-Glutamate 5-semialdehyde => L-Glutamate. L-Glutamate 5-semialdehyde + NADP+ + H2O <=> L-Glutamate + NADPH + H+ (R13148, EC 1.2.1.88). Catalysed by 1-pyrroline-5-carboxylate dehydrogenase: pruA (M5V91_20285), pruA (M5V91_25935).
  L-Arginine => L-Ornithine. L-Arginine + H2O <=> L-Ornithine + Urea (R00551, EC 3.5.3.1). Catalysed by arginase: rocF (M5V91_21205).
  4-Guanidinobutanamide => 4-Guanidinobutanoate. 4-Guanidinobutanamide + H2O <=> 4-Guanidinobutanoate + Ammonia (R03180, EC 3.5.1.4). Catalysed by amidase: M5V91_16560.
  Agmatine => N-Carbamoylputrescine. Agmatine + H2O <=> N-Carbamoylputrescine + Ammonia (R01416, EC 3.5.3.12). Catalysed by agmatine deiminase: aguA (M5V91_05930).
  4-Aminobutyraldehyde => 4-Aminobutanoate. 4-Aminobutyraldehyde + NADP+ + H2O <=> 4-Aminobutanoate + NADPH + H+ (R01986, EC 1.2.1.3). Catalysed by aldehyde dehydrogenase (NAD+): M5V91_05955, M5V91_07775, M5V91_08485.
  4-Aminobutyraldehyde => 4-Aminobutanoate. 4-Aminobutyraldehyde + NAD+ + H2O <=> 4-Aminobutanoate + NADH + H+ (R02549, EC 1.2.1.3). Catalysed by aldehyde dehydrogenase (NAD+): M5V91_05955, M5V91_07775, M5V91_08485.
  N-Methylhydantoin <=> N-Carbamoylsarcosine. ATP + N-Methylhydantoin + 2 H2O <=> ADP + Orthophosphate + N-Carbamoylsarcosine (R03187, EC 3.5.2.14). Catalysed by N-methylhydantoinase B: M5V91_05205.
  L-Glutamate 5-semialdehyde => L-Glutamate. L-Glutamate 5-semialdehyde + NAD+ + H2O <=> L-Glutamate + NADH + H+ (R00245, EC 1.2.1.88). Catalysed by 1-pyrroline-5-carboxylate dehydrogenase: pruA.
  (S)-1-Pyrroline-5-carboxylate => L-Glutamate. (S)-1-Pyrroline-5-carboxylate + NAD+ + 2 H2O <=> L-Glutamate + NADH + H+ (R00707, EC 1.2.1.88). Catalysed by 1-pyrroline-5-carboxylate dehydrogenase: pruA.
  L-1-Pyrroline-3-hydroxy-5-carboxylate => Hydroxyproline. Hydroxyproline + NAD+ <=> L-1-Pyrroline-3-hydroxy-5-carboxylate + NADH + H+ (R03291, EC 1.5.1.2). Catalysed by pyrroline-5-carboxylate reductase: proC.
  L-1-Pyrroline-3-hydroxy-5-carboxylate => Hydroxyproline. Hydroxyproline + NADP+ <=> L-1-Pyrroline-3-hydroxy-5-carboxylate + NADPH + H+ (R03293, EC 1.5.1.2). Catalysed by pyrroline-5-carboxylate reductase: proC.
  L-4-Hydroxyglutamate semialdehyde => L-erythro-4-Hydroxyglutamate. L-erythro-4-Hydroxyglutamate + NADH + H+ <=> L-4-Hydroxyglutamate semialdehyde + NAD+ + H2O (R05051, EC 1.2.1.88). Catalysed by 1-pyrroline-5-carboxylate dehydrogenase: pruA.
  L-erythro-4-Hydroxyglutamate => (4R)-4-Hydroxy-2-oxoglutarate. D-Aspartate + (4R)-4-Hydroxy-2-oxoglutarate <=> Oxaloacetate + L-erythro-4-Hydroxyglutamate (R05053, EC 2.6.1.21). Catalysed by D-alanine transaminase: dat (M5V91_26725).
  L-1-Pyrroline-3-hydroxy-5-carboxylate => L-erythro-4-Hydroxyglutamate. L-1-Pyrroline-3-hydroxy-5-carboxylate + NAD+ + 2 H2O <=> L-erythro-4-Hydroxyglutamate + NADH + H+ (R04444, EC 1.2.1.88). Catalysed by 1-pyrroline-5-carboxylate dehydrogenase: pruA.
  L-1-Pyrroline-3-hydroxy-5-carboxylate => L-erythro-4-Hydroxyglutamate. L-1-Pyrroline-3-hydroxy-5-carboxylate + NADP+ + 2 H2O <=> L-erythro-4-Hydroxyglutamate + NADPH + H+ (R04445, EC 1.2.1.88). Catalysed by 1-pyrroline-5-carboxylate dehydrogenase: pruA.
  L-Proline <=> D-Proline (R01255, EC 5.1.1.4). Catalysed by proline racemase: M5V91_25040.

## Modules complete in this genome
  Proline biosynthesis, glutamate => proline (M00015)
  Proline metabolism (M00972)
